Glycine cleavage in Lactobacillus acidophilus NCFM

Genome GCF_000011985.1 (Bacilli); 1 of 5 orthologous groups present.

- Lpd, Dihydrolipoyl dehydrogenase (COG1249; EC 1.8.1.4): LBA_RS05560 (WP_003547445.1, 443 aa), LBA_RS06090 (WP_011254382.1, 441 aa)
  N(6)-[(R)-dihydrolipoyl]-L-lysyl-[protein] + NAD(+) = N(6)-[(R)-lipoyl]-L-lysyl-[protein] + NADH + H(+)
Not found in this genome: GcvP1 (COG0403), GcvP2 (COG1003), GcvT (COG0404), GcvH (COG0509)
